AGORA2 Actinomyces naeslundii ERR2221356: Glutamate metabolism
Organism: Actinomyces naeslundii ERR2221356
8 reactions and 8 genes.

reaction | equation | compartment | EC | gene rule | PMID
glutamate racemase | D-Glutamate <-> L-glutamate | cytosol | 5.1.1.3 | ERR2221356.contigs.RAST.CDS.2716 | -
4-aminobutyrate transaminase | 4-Aminobutanoate + 2-Oxoglutarate <-> L-glutamate + Succinic semialdehyde | cytosol | 2.6.1.19 | ERR2221356.contigs.RAST.CDS.1954 | -
Glutamine Synthetase | ATP + L-glutamate + Ammonium -> ADP + L-glutamine + H+ + phosphate | cytosol | 6.3.1.2 | ERR2221356.contigs.RAST.CDS.450 or ERR2221356.contigs.RAST.CDS.444 | -
glutaminase | L-glutamine + H2O -> L-glutamate + Ammonium | cytosol | 1.4.1.13, 1.4.7.1, 3.5.1.2, 3.5.1.38, 4.3.3.6, 6.3.4.2, 6.3.5.2, 6.3.5.4, 6.3.5.5 | ERR2221356.contigs.RAST.CDS.775 | -
glutamate dehydrogenase (NAD) | L-glutamate + H2O + NAD+ -> 2-Oxoglutarate + H+ + NADH + Ammonium | cytosol | 1.4.1.4 | ERR2221356.contigs.RAST.CDS.1953 | -
glutamate dehydrogenase (NADP) | L-glutamate + H2O + NADP+ <-> 2-Oxoglutarate + H+ + NADPH + Ammonium | cytosol | 1.4.1.4 | ERR2221356.contigs.RAST.CDS.1953 or ERR2221356.contigs.RAST.CDS.1584 | -
1-pyrroline-5-carboxylate dehydrogenase | 1-Pyrroline-5-carboxylate + 2 H2O + NAD+ -> L-glutamate + H+ + NADH | cytosol | 1.5.1.12 | ERR2221356.contigs.RAST.CDS.2524 | -
1-pyrroline-5-carboxylate dehydrogenase | L-Glutamate 5-semialdehyde + H2O + NAD+ -> L-glutamate + 2 H+ + NADH | cytosol | 1.5.1.12 | ERR2221356.contigs.RAST.CDS.2524 | -

Genes: ERR2221356.contigs.RAST.CDS.1954, ERR2221356.contigs.RAST.CDS.450, ERR2221356.contigs.RAST.CDS.444, ERR2221356.contigs.RAST.CDS.1953, ERR2221356.contigs.RAST.CDS.1584, ERR2221356.contigs.RAST.CDS.775, ERR2221356.contigs.RAST.CDS.2716, ERR2221356.contigs.RAST.CDS.2524